# Chromatin organisation > post-translational histone modification > PRC1 bifunctional histone ubiquitination and methylation reader complex > associated factors > methylation reader (SHL/EBS)

Organism: Allium sativum
Source: MapMan bin assignment (PLAZA 5.0)

Genes assigned to this bin (4):
Asa8G04021, Asa8G04020, Asa5G01976, Asa5G04059

Identifier: 12.3.6.2.1
Parent bin: Chromatin organisation > post-translational histone modification > PRC1 bifunctional histone ubiquitination and methylation reader complex > associated factors
